7-cyano-7-deazaguanine biosynthesis in Bombella intestini

Class: Purine metabolism. Proteins placed by automatic annotation (unreviewed entries).

Member: 6-carboxytetrahydropterin synthase (EC 4.1.2.50). Genes: AL01_08630 (A0A1S8GNE5)
  7,8-dihydroneopterin 3'-triphosphate + H2O = 6-carboxy-5,6,7,8-tetrahydropterin + triphosphate + acetaldehyde + 2 H(+) [RHEA:27966]
Member: 7-carboxy-7-deazaguanine synthase (EC 4.3.99.3). Genes: queE (AL01_08620, A0A1S8GNE9)
  6-carboxy-5,6,7,8-tetrahydropterin + H(+) = 7-carboxy-7-carbaguanine + NH4(+) [RHEA:27974]
Member: 7-cyano-7-deazaguanine synthase (EC 6.3.4.20). Genes: queC (AL01_08625, A0A1S8GNL2)
  7-carboxy-7-carbaguanine + NH4(+) + 2 ATP = 7-cyano-7-carbaguanine + 2 AMP + 2 diphosphate + 2 H(+) [RHEA:27982]
